Organism: Beta vulgaris subsp. vulgaris
Source: MapMan bin assignment (MapMan store resource 534)

Genes assigned to this bin (3):
- bv5_115950_xfzs
- bv1_019880_widh
- bv5_101220_gwan

MapMan bin: Lipid metabolism > glycerolipid metabolism > glycerolipid degradation > phospholipase activities > phospholipase D activities > phospholipase D (PLD-beta/gamma)
Identifier: 5.2.10.2.4.2
Parent bin: Lipid metabolism > glycerolipid metabolism > glycerolipid degradation > phospholipase activities > phospholipase D activities
